Lipid metabolism > sphingolipid biosynthesis > sphingoid long-chain base kinase
Hordeum vulgare, MapMan bin assignment (PLAZA 5.0)

Identifier: 5.4.8
Parent bin: Lipid metabolism > sphingolipid biosynthesis

Genes assigned to this bin (3):
- Horvu_MOREX_1H01G301500
- Horvu_MOREX_7H01G407900
- Horvu_MOREX_2H01G565300
